# Other glycan degradation - Shinella sp. HZN7
KEGG pathway shz00511
Organism: Shinella sp. HZN7 (Prokaryotes > Bacteria > Alphaproteobacteria > Shinella)
Projected from a reference pathway through KEGG orthologs, so not all of it need apply to this organism.
Class: Metabolism > Glycan biosynthesis and metabolism

[Genes]
- shn_16750: beta-N-acetylhexosaminidase [K12373; EC 3.2.1.52]
- shn_26285: beta-mannosidase [K01192; EC 3.2.1.25]
